# Nbn
Organism: Mus musculus (translated from human by orthology)
Evidence: text mining, prediction, high-throughput screens or automatic expansion of pathway diagrams; not curated as such by hand
Identifier: Q9R207
Protein name: Nibrin

Text-mined or predicted regulation:
- Cdk1 (Cyclin-dependent kinase 1) acts on Nbn [REACH; PMID 23181949]
- Rps6ka3 (Ribosomal protein S6 kinase alpha-3) acts on Nbn [NetworKIN; PMID 17570479]
- Hif1a (Hypoxia-inducible factor 1-alpha) represses transcription of Nbn [ExTRI, GEREDB; PMID 17024177]
- Nkx3-1 (Homeobox protein Nkx-3.1) induces transcription of Nbn [ExTRI; PMID 18454873]
- Transcription factors without a cited paper, each regulates transcription of Nbn: Bcl11a, Rad21 [ENCODE-distal]; Cebpa, E2f1, Egr1, Esr1, Ets1, Foxa1, Gata2, Gata3, Hnf4a, Mitf, Tfap2c [PAZAR, DoRothEA confidence D]; Etv1, Foxp1, Satb1 [ReMap, DoRothEA confidence D]; Stat1 [ARACNe-GTEx, PAZAR, DoRothEA confidence D]
- Phosphorylation at Thr278 by Prkdc [KEA; PMID 17570479]
- Phosphorylation at Ser343 by Vrk1 [REACH, RLIMS-P; PMID 26869104, 28927264, 29679095]; Nbn [REACH; PMID 15279810, 18215521]; Prkdc [KEA; PMID 17570479]
- Phosphorylation at Ser398 by Prkdc [KEA; PMID 17570479]; Rps6ka3 [KEA; PMID 17570479]
- Phosphorylation at Ser433 by Cdk1 [REACH; PMID 23181949]